Organism: Glycine max
Source: MapMan bin assignment (PLAZA 5.0)

Genes assigned to this bin (2):
- Glyma.02G035501
- LOC100790078 (type 2 DNA topoisomerase 6 subunit B-like)

MapMan bin: Cell cycle organisation > mitosis and meiosis > meiotic recombination > meiotic double strand break initiation > meiotic topoisomerase-VI complex > component b/MTOP6b
Identifier: 13.3.5.2.1.2
Parent bin: Cell cycle organisation > mitosis and meiosis > meiotic recombination > meiotic double strand break initiation > meiotic topoisomerase-VI complex
